Redox homeostasis > low-molecular-weight scavengers > glutathione metabolism > glutathione biosynthesis
Cyanidioschyzon merolae, MapMan bin assignment (Mercator4 X4, Ensembl Plants 39)

Identifier: 10.3.3.1
Parent bin: Redox homeostasis > low-molecular-weight scavengers > glutathione metabolism
Child terms with annotated genes: Redox homeostasis > low-molecular-weight scavengers > glutathione metabolism > glutathione biosynthesis > glutathione synthetase (GS) (1)

Redox homeostasis > low-molecular-weight scavengers > glutathione metabolism > glutathione biosynthesis > glutathione synthetase (GS) (1):
- CYME_CMF043C (probable glutathione synthetase)
